mRNA Editing: C to U Conversion

Organism: Canis familiaris
Source: Reactome R-CFA-72200; GO: cytidine to uridine editing (GO:0016554)

Inferred computationally, by protein orthology, from the curated human pathway; names of forms and residue numbers follow that pathway's proteins.

Evidence (PubMed): 12446660, 11092837, 11072063, 12683974

Part of: mRNA Editing
Sub-pathways:
- Formation of the Editosome

Steps:

(1) C4 deamination of cytidine
Reaction: H2O + Editosome for C to U editing -> NH3 + C to U edited ApoB RNA:Editosome complex
Takes place in: nucleoplasm
Enzyme or catalyst: APOBEC1(APOBEC2,3A,3B,3C,3H,4), cytidine deaminase activity (active unit: APOBEC1(1-236)) (EC 3.5.4.5)
Where:
  Editosome for C to U editing = complex of Stem-looped mRNA:ACF complex, APOBEC1(APOBEC2,3A,3B,3C,3H,4)
  Stem-looped mRNA:ACF complex = complex of A1CF, Stem-looped mRNA
  APOBEC1(APOBEC2,3A,3B,3C,3H,4) = any of APOBEC1(1-236), APOBEC2, APOBEC3Z1, APOBEC3Z3, APOBEC4
  C to U edited ApoB RNA:Editosome complex = complex of A1CF, C to U edited ApoB RNA, APOBEC1(APOBEC2,3A,3B,3C,3H,4)
Evidence (PubMed): 8208612, 11718896
Follows, from another pathway: Binding of APOBEC-1 to form editosome (in Formation of the Editosome)

Members (sub-pathways included) (6): A1CF, APOBEC1, APOBEC2, APOBEC3Z1, APOBEC3Z3, APOBEC4